L-lysine biosynthesis via DAP pathway in Hanstruepera neustonica

Class: Amino-acid biosynthesis. Proteins placed by automatic annotation (unreviewed entries).

Sub-pathway: (S)-tetrahydrodipicolinate from L-aspartate
Step 1 of 4: aspartate kinase (EC 2.7.2.4). Genes: C1T31_00150 (A0A2K1E2V7)
  L-aspartate + ATP = 4-phospho-L-aspartate + ADP [RHEA:23776]
Step 1 of 4: aspartate kinase (EC 2.7.2.4); homoserine dehydrogenase (EC 1.1.1.3). Genes: C1T31_12550 (A0A2K1DWJ0)
  L-aspartate + ATP = 4-phospho-L-aspartate + ADP [RHEA:23776]
  L-homoserine + NADP(+) = L-aspartate 4-semialdehyde + NADPH + H(+) [RHEA:15761]
  L-homoserine + NAD(+) = L-aspartate 4-semialdehyde + NADH + H(+) [RHEA:15757]
Step 2 of 4: aspartate-semialdehyde dehydrogenase (EC 1.2.1.11). Genes: asd (C1T31_01570, A0A2K1E3J5)
  L-aspartate 4-semialdehyde + phosphate + NADP(+) = 4-phospho-L-aspartate + NADPH + H(+) [RHEA:24284]
Step 3 of 4: 4-hydroxy-tetrahydrodipicolinate synthase (EC 4.3.3.7). Genes: dapA (C1T31_11130, A0A2K1DXD0)
  L-aspartate 4-semialdehyde + pyruvate = (2S,4S)-4-hydroxy-2,3,4,5-tetrahydrodipicolinate + H2O + H(+) [RHEA:34171]
Step 4 of 4: 4-hydroxy-tetrahydrodipicolinate reductase (EC 1.17.1.8). Genes: dapB (C1T31_12990, A0A2K1DW30)
  (S)-2,3,4,5-tetrahydrodipicolinate + NAD(+) + H2O = (2S,4S)-4-hydroxy-2,3,4,5-tetrahydrodipicolinate + NADH + H(+) [RHEA:35323]
  (S)-2,3,4,5-tetrahydrodipicolinate + NADP(+) + H2O = (2S,4S)-4-hydroxy-2,3,4,5-tetrahydrodipicolinate + NADPH + H(+) [RHEA:35331]

Sub-pathway: DL-2,6-diaminopimelate from LL-2,6-diaminopimelate
Step 1 of 1: diaminopimelate epimerase (EC 5.1.1.7). Genes: dapF (C1T31_11240, A0A2K1DXF5)
  (2S,6S)-2,6-diaminopimelate = meso-2,6-diaminopimelate [RHEA:15393]

Sub-pathway: L-lysine from DL-2,6-diaminopimelate
Step 1 of 1: diaminopimelate decarboxylase (EC 4.1.1.20). Genes: lysA (C1T31_07415, A0A2K1DZ82)
  meso-2,6-diaminopimelate + H(+) = L-lysine + CO2 [RHEA:15101]
